Organism: Legionella bozemanae. Proteins placed by automatic annotation (unreviewed entries).

Sub-pathway: L-glutamate and succinate from L-arginine
Step 2 of 5: N-succinylarginine dihydrolase (EC 3.5.3.23). Genes: astB (Lboz_2247, A0A0W0RR97)
  N(2)-succinyl-L-arginine + 2 H2O + 2 H(+) = N(2)-succinyl-L-ornithine + 2 NH4(+) + CO2 [RHEA:19533]
Step 4 of 5: succinylglutamate-semialdehyde dehydrogenase (EC 1.2.1.71). Genes: astD (Lboz_2248, A0A0W0RRA3)
  N-succinyl-L-glutamate 5-semialdehyde + NAD(+) + H2O = N-succinyl-L-glutamate + NADH + 2 H(+) [RHEA:10812]

Pathway: L-arginine degradation via AST pathway (amino-acid degradation) in Legionella bozemanae.
